A KEGG organism pathway
Organism: Fusobacterium ulcerans (Prokaryotes > Bacteria > Fusobacteriota > Fusobacterium)
The steps and any description are KEGG's general ones. This genome's genes are matched to them by orthology.

## Reaction sequence 1
Step 1: Chorismate <=> Prephenate (R01715, EC 5.4.99.5). Catalysed by chorismate mutase: C4N20_14095, C4N20_16340; chorismate mutase / prephenate dehydratase: C4N20_04715.
Step 2: Prephenate => Phenylpyruvate. Prephenate <=> Phenylpyruvate + H2O + CO2 (R01373, EC 4.2.1.51, 4.2.1.91). Catalysed by cyclohexadienyl dehydratase: C4N20_13790; chorismate mutase / prephenate dehydratase: C4N20_04715.
Step 3: Phenylpyruvate <=> L-Phenylalanine. L-Phenylalanine + 2-Oxoglutarate <=> Phenylpyruvate + L-Glutamate (R00694, EC 2.6.1.1, 2.6.1.57). Catalysed by aspartate aminotransferase: C4N20_11620; aromatic-amino-acid transaminase: C4N20_15410.

## Reaction sequence 2
Step 1: Chorismate <=> Prephenate. Reaction R01715 (C4N20_14095, C4N20_16340, C4N20_04715), as in step 1 of reaction sequence 1.
Step 2: Prephenate <=> 3-(4-Hydroxyphenyl)pyruvate. Prephenate + NAD+ <=> 3-(4-Hydroxyphenyl)pyruvate + CO2 + NADH + H+ (R01728, EC 1.3.1.12). Catalysed by prephenate dehydrogenase: C4N20_04690.
Step 3: 3-(4-Hydroxyphenyl)pyruvate <=> L-Tyrosine. L-Tyrosine + 2-Oxoglutarate <=> 3-(4-Hydroxyphenyl)pyruvate + L-Glutamate (R00734, EC 2.6.1.1, 2.6.1.57). Catalysed by aspartate aminotransferase: C4N20_11620; aromatic-amino-acid transaminase: C4N20_15410.

## Reaction sequence 3 (genes listed for only part of it)
Step 1: Phosphoenolpyruvate + D-Erythrose 4-phosphate => 2-Dehydro-3-deoxy-D-arabino-heptonate 7-phosphate. Phosphoenolpyruvate + D-Erythrose 4-phosphate + H2O <=> 2-Dehydro-3-deoxy-D-arabino-heptonate 7-phosphate + Orthophosphate (R01826, EC 2.5.1.54). Catalysed by 3-deoxy-7-phosphoheptulonate synthase: aroF (C4N20_04700), aroF (C4N20_08100).
Step 2: 2-Dehydro-3-deoxy-D-arabino-heptonate 7-phosphate => 3-Dehydroquinate. 2-Dehydro-3-deoxy-D-arabino-heptonate 7-phosphate <=> 3-Dehydroquinate + Orthophosphate (R03083, EC 4.2.3.4). Catalysed by 3-dehydroquinate synthase: aroB (C4N20_04710).
Step 3: 3-Dehydroquinate <=> 3-Dehydroshikimate. 3-Dehydroquinate <=> 3-Dehydroshikimate + H2O (R03084, EC 4.2.1.10). Catalysed by 3-dehydroquinate dehydratase II: aroQ (C4N20_13395).
Step 4: 3-Dehydroshikimate <=> Shikimate. Reaction R02413. No gene is listed for this step.
Step 5: Shikimate => Shikimate 3-phosphate. ATP + Shikimate <=> ADP + Shikimate 3-phosphate (R02412, EC 2.7.1.71). Catalysed by shikimate kinase: C4N20_14330.
Step 6: Shikimate 3-phosphate <=> 5-O-(1-Carboxyvinyl)-3-phosphoshikimate. Phosphoenolpyruvate + Shikimate 3-phosphate <=> Orthophosphate + 5-O-(1-Carboxyvinyl)-3-phosphoshikimate (R03460, EC 2.5.1.19). Catalysed by 3-phosphoshikimate 1-carboxyvinyltransferase: aroA (C4N20_04695).
Step 7: 5-O-(1-Carboxyvinyl)-3-phosphoshikimate => Chorismate. 5-O-(1-Carboxyvinyl)-3-phosphoshikimate <=> Chorismate + Orthophosphate (R01714, EC 4.2.3.5). Catalysed by chorismate synthase: C4N20_04705.

## Further reactions
- Prephenate => L-Arogenate. Oxaloacetate + L-Arogenate <=> L-Aspartate + Prephenate (R01731, EC 2.6.1.57). Catalysed by aromatic-amino-acid transaminase: C4N20_15410.
- L-Arogenate => L-Phenylalanine. L-Arogenate <=> L-Phenylalanine + H2O + CO2 (R00691, EC 4.2.1.51, 4.2.1.91). Catalysed by cyclohexadienyl dehydratase: C4N20_13790; chorismate mutase / prephenate dehydratase: C4N20_04715.

This pathway is Phenylalanine, tyrosine and tryptophan biosynthesis - Fusobacterium ulcerans.
KEGG pathway ful00400
Class: Metabolism > Amino acid metabolism

## Modules complete in this genome
- Phenylalanine biosynthesis, chorismate => phenylpyruvate => phenylalanine (M00024)
- Tyrosine biosynthesis, chorismate => HPP => tyrosine (M00025)
